One subsystem of Path2Models BMID000000141488, a genome-scale metabolic model of Brucella ovis (strain ATCC 25840 / 63/290 / NCTC 10512): 14 reactions and 22 genes.
The model assigns no subsystems; reactions are grouped by the KEGG pathway of their KEGG reaction, so a group may be only a fragment of its pathway. Arrows are two-way because the pipeline did not curate directions.

- H(+) + UDP-N-acetylmuramoyl-L-alanyl-D-glutamyl-6-carboxy-L-lysyl-D-alanyl-D-alanine + ADP + phosphate <=> UDP-N-acetylmuramoyl-L-alanyl-D-gamma-glutamyl-meso-2,6-diaminoheptanedioate(4-) + ATP + D-alanyl-D-alanine in the intracellular. UDP-N-acetylmuramoyl-L-alanyl-D-glutamyl-meso-2,6-diaminoheptanedioate:D-alanyl-D-alanine ligase(ADP-forming) (EC 6.3.2.10, 6.3.2.15), encoded by BOV_RS06880 or MetaCyc_GH2V_1391_MONOMER.
- H(+) + D-alanyl-D-alanine + ADP + phosphate <=> 2 D-alanine zwitterion + ATP in the intracellular. D-alanine:D-alanine ligase (ADP-forming) (EC 6.3.2.4), encoded by BOV_RS06100 or BOV_RS06845 or MetaCyc_GH2V_1231_MONOMER or MetaCyc_GH2V_1384_MONOMER.
- H(+) + ADP + UDP-N-acetyl-alpha-D-muramoyl-L-alanyl-gamma-D-glutamyl-L-lysyl-D-alanyl-D-alanine + phosphate <=> ATP + D-alanyl-D-alanine + UDP-N-acetylmuramoyl-L-alanyl-D-gamma-glutamyl-L-lysine(3-) in the intracellular. UDP-N-acetylmuramoyl-L-alanyl-D-glutamyl-L-lysine:alanyl-D-alanine ligase (ADP-forming) (EC 6.3.2.10), encoded by BOV_RS06880.
- H(+) + UDP-N-acetylmuramoyl-L-alanyl-D-gamma-glutamyl-meso-2,6-diaminoheptanedioate(4-) + ADP + phosphate <=> ATP + meso-2,6-diaminopimelic acid dizwitterion + UDP-N-acetylmuramoyl-L-alanyl-D-glutamate(4-) in the intracellular. UDP-N-acetylmuramoyl-L-alanyl-D-glutamate:(L)-meso-2,6-diaminoheptanedioate gamma-ligase (ADP-forming) (EC 6.3.2.13), encoded by BOV_RS06885 or MetaCyc_GH2V_1392_MONOMER.
- H(+) + ADP + phosphate + UDP-N-acetylmuramoyl-L-alanyl-D-glutamate(4-) <=> UDP-N-acetylmuramoyl-L-alaninate(3-) + ATP + D-glutamate in the intracellular. UDP-N-acetylmuramoyl-L-alanine:D-glutamate ligase(ADP-forming) (EC 6.3.2.9), encoded by murD or MetaCyc_GH2V_1389_MONOMER.
- H(+) + UDP-N-acetylmuramoyl-L-alaninate(3-) + ADP + phosphate <=> ATP + L-alanine zwitterion + UDP-N-acetyl-alpha-D-muramate in the intracellular. UDP-N-acetylmuramate:L-alanine ligase (ADP-forming) (EC 6.3.2.8), encoded by murC or MetaCyc_GH2V_1386_MONOMER.
- H(+) + NADH(2-) + UDP-N-acetyl-3-O-(1-carboxylatovinyl)-alpha-D-glucosamine <=> UDP-N-acetyl-alpha-D-muramate + NAD(+) in the intracellular. UDP-N-acetylmuramate:NADP+ oxidoreductase (EC 1.1.1.158), encoded by murB.
- H(+) + UDP-N-acetyl-3-O-(1-carboxylatovinyl)-alpha-D-glucosamine + NADPH <=> NADP(+) + UDP-N-acetyl-alpha-D-muramate in the intracellular. UDP-N-acetylmuramate:NADP+ oxidoreductase (EC 1.1.1.158), encoded by murB or MetaCyc_GH2V_1385_MONOMER.
- H2O + Undecaprenyl diphosphate <=> H(+) + ditrans,octacis-undecaprenyl phosphate + phosphate in the intracellular. undecaprenyl-diphosphate phosphohydrolase (EC 3.6.1.27), encoded by BOV_RS15330 or MetaCyc_GH2V_3075_MONOMER.
- undecaprenyldiphosphonato-N-acetylmuramoyl-L-alanyl-D-gamma-glutamyl-L-lysyl-D-alanyl-D-alanine + UMP(2-) <=> UDP-N-acetyl-alpha-D-muramoyl-L-alanyl-gamma-D-glutamyl-L-lysyl-D-alanyl-D-alanine + ditrans,octacis-undecaprenyl phosphate in the intracellular. UDPMurAc(oyl-L-Ala-D-gamma-Glu-L-Lys-D-Ala-D-Ala):undecaprenyl-phosphate phospho-N-acetylmuramoyl-pentapeptide-transferase (EC 2.7.8.13), encoded by mraY.
- UDP-N-acetylmuramoyl-L-alanyl-D-glutamyl-6-carboxy-L-lysyl-D-alanyl-D-alanine + ditrans,octacis-undecaprenyl phosphate <=> N-acetylmuramoyl-L-alanyl-D-glutamyl-meso-2,6-diaminopimelyl-D-alanyl-D-alanine-diphosphoundecaprenol + UMP(2-) in the intracellular. UDP-N-acetylmuramoyl-L-alanyl-gamma-D-glutamyl-meso-2,6-diaminopimeloyl-D-alanyl-D-alanine:undecaprenyl-phosphate phospho-N-acetylmuramoyl-pentapeptide-transferase (EC 2.7.8.13), encoded by mraY or MetaCyc_GH2V_1390_MONOMER.
- H(+) + N-acetylmuramoyl-L-alanyl-D-glutamyl-meso-2,6-diaminopimelyl-D-alanyl-D-alanine-diphosphoundecaprenyl-N-acetylglucosamine + UDP <=> N-acetylmuramoyl-L-alanyl-D-glutamyl-meso-2,6-diaminopimelyl-D-alanyl-D-alanine-diphosphoundecaprenol + UDP-N-acetyl-alpha-D-glucosamine(2-) in the intracellular. UDP-N-acetyl-D-glucosamine:undecaprenyl-diphospho-N-acetylmuramoyl-L-alanyl-gamma-D-glutamyl-meso-2,6-diaminopimeloyl-D-alanyl-D-alanine 4-beta-N-acetylglucosaminlytransferase (EC 2.4.1.227), encoded by murG or MetaCyc_GH2V_1387_MONOMER.
- UDP-N-acetyl-alpha-D-glucosamine(2-) + phosphoenolpyruvate <=> UDP-N-acetyl-3-O-(1-carboxylatovinyl)-alpha-D-glucosamine + phosphate in the intracellular. Phosphoenolpyruvate:UDP-N-acetyl-D-glucosamine 1-carboxyvinyl-transferase (EC 2.5.1.7), encoded by murA or MetaCyc_GH2V_271_MONOMER.
- H(+) + undecaprenyldiphosphonato-N-acetyl-(N-acetylglucosaminyl)muramoyl-L-alanyl-gamma-D-glutamyl-L-lysyl-D-alanyl-D-alanine + UDP <=> undecaprenyldiphosphonato-N-acetylmuramoyl-L-alanyl-D-gamma-glutamyl-L-lysyl-D-alanyl-D-alanine + UDP-N-acetyl-alpha-D-glucosamine(2-) in the intracellular. UDP-N-acetyl-D-glucosamine:N-acetyl-alpha-D-muramyl(oyl-L-Ala-gamma-D-Glu-L-Lys-D-Ala-D-Ala)-diphosphoundecaprenol 4-beta-N-acetylglucosaminlytransferase (EC 2.4.1.227), encoded by murG or MetaCyc_GH2V_1387_MONOMER.

Subsystem: Peptidoglycan biosynthesis